Regulon: Sobic.003G379700 targets
Species: Sorghum bicolor
Database: PlantRegMap
Method: promoter scan with the factor's binding motif, no further support

Genes with the motif in their promoter (336):
Sobic.001G037066, Sobic.001G046600, Sobic.001G053000, Sobic.001G062250, Sobic.001G076700, Sobic.001G087000, Sobic.001G090500, Sobic.001G106900, Sobic.001G131100, Sobic.001G176501, Sobic.001G189500, Sobic.001G194500, Sobic.001G199200, Sobic.001G216001, Sobic.001G221850, Sobic.001G221950, Sobic.001G223400, Sobic.001G245100, Sobic.001G261565, Sobic.001G261589, Sobic.001G262950, Sobic.001G266100, Sobic.001G275450, Sobic.001G291800, Sobic.001G297900,
Sobic.001G299150, Sobic.001G299300, Sobic.001G301100, Sobic.001G306101, Sobic.001G310600, Sobic.001G311050, Sobic.001G332966, Sobic.001G340000, Sobic.001G349300, Sobic.001G353900, Sobic.001G357500, Sobic.001G361600, Sobic.001G366900, Sobic.001G376600, Sobic.001G400900, Sobic.001G425500, Sobic.001G425600, Sobic.001G445300, Sobic.001G455600, Sobic.001G460900, Sobic.001G461000, Sobic.001G497400, Sobic.001G506500, Sobic.001G524300, Sobic.001G534300,
Sobic.001G542700, Sobic.002G025500, Sobic.002G052000, Sobic.002G073600, Sobic.002G086900, Sobic.002G098850, Sobic.002G102500, Sobic.002G107200, Sobic.002G112200, Sobic.002G122900, Sobic.002G141900, Sobic.002G146501, Sobic.002G147466, Sobic.002G158150, Sobic.002G159300, Sobic.002G178601, Sobic.002G195033, Sobic.002G195600, Sobic.002G203050, Sobic.002G214300, Sobic.002G222500, Sobic.002G249200, Sobic.002G265400, Sobic.002G267300, Sobic.002G282200,
Sobic.002G285300, Sobic.002G292500, Sobic.002G292800, Sobic.002G305750, Sobic.002G308500, Sobic.002G345000, Sobic.002G358400, Sobic.002G358500, Sobic.002G364900, Sobic.002G366000, Sobic.002G379000, Sobic.002G396050, Sobic.002G423100, Sobic.003G002900, Sobic.003G009200, Sobic.003G025400, Sobic.003G033700, Sobic.003G036200, Sobic.003G074801, Sobic.003G092300, Sobic.003G098800, Sobic.003G116400, Sobic.003G128100, Sobic.003G134300, Sobic.003G144100,
Sobic.003G146600, Sobic.003G162633, Sobic.003G166625, Sobic.003G175633, Sobic.003G187500, Sobic.003G192200, Sobic.003G199900, Sobic.003G201150, Sobic.003G212400, Sobic.003G223700, Sobic.003G229800, Sobic.003G231300, Sobic.003G236100, Sobic.003G236150, Sobic.003G250600, Sobic.003G252300, Sobic.003G254500, Sobic.003G273200, Sobic.003G281800, Sobic.003G293100, Sobic.003G295300, Sobic.003G307500, Sobic.003G308300, Sobic.003G331700, Sobic.003G335400,
Sobic.003G338700, Sobic.003G340200, Sobic.003G354500, Sobic.003G370900, Sobic.003G379200, Sobic.003G395800, Sobic.003G397500, Sobic.003G403500, Sobic.003G413201, Sobic.003G418733, Sobic.003G434900, Sobic.004G014700, Sobic.004G018500, Sobic.004G037500, Sobic.004G041900, Sobic.004G045300, Sobic.004G057200, Sobic.004G062400, Sobic.004G070800, Sobic.004G082900, Sobic.004G085300, Sobic.004G115750, Sobic.004G124250, Sobic.004G126601, Sobic.004G127650,
Sobic.004G129600, Sobic.004G130948, Sobic.004G132350, Sobic.004G133301, Sobic.004G134400, Sobic.004G136901, Sobic.004G138850, Sobic.004G140900, Sobic.004G143400, Sobic.004G195650, Sobic.004G235900, Sobic.004G246100, Sobic.004G258500, Sobic.004G266700, Sobic.004G279300, Sobic.004G309500, Sobic.004G316100, Sobic.004G326900, Sobic.004G337925, Sobic.004G343200, Sobic.004G347300, Sobic.004G348100, Sobic.004G356200, Sobic.005G029000, Sobic.005G035700,
Sobic.005G036000, Sobic.005G068400, Sobic.005G074650, Sobic.005G080600, Sobic.005G082900, Sobic.005G086950, Sobic.005G094100, Sobic.005G096700, Sobic.005G096800, Sobic.005G099000, Sobic.005G106432, Sobic.005G110478, Sobic.005G110484, Sobic.005G179700, Sobic.005G179900, Sobic.005G180200, Sobic.005G180400, Sobic.005G183400, Sobic.005G189100, Sobic.005G189400, Sobic.005G189900, Sobic.006G000100, Sobic.006G005800, Sobic.006G012900, Sobic.006G040201,
Sobic.006G040301, Sobic.006G040550, Sobic.006G041932, Sobic.006G042275, Sobic.006G044532, Sobic.006G047300, Sobic.006G048850, Sobic.006G049666, Sobic.006G055000, Sobic.006G079650, Sobic.006G080900, Sobic.006G083500, Sobic.006G083600, Sobic.006G092100, Sobic.006G093550, Sobic.006G100266, Sobic.006G102500, Sobic.006G109650, Sobic.006G135525, Sobic.006G159100, Sobic.006G163300, Sobic.006G166700, Sobic.006G166800, Sobic.006G170100, Sobic.006G175500,
Sobic.006G199601, Sobic.006G206500, Sobic.006G218800, Sobic.006G228700, Sobic.006G238600, Sobic.006G251301, Sobic.006G252300, Sobic.007G010400, Sobic.007G034600, Sobic.007G040600, Sobic.007G061300, Sobic.007G066566, Sobic.007G076250, Sobic.007G079300, Sobic.007G086800, Sobic.007G127100, Sobic.007G133250, Sobic.007G148600, Sobic.007G149500, Sobic.007G159000, Sobic.007G164151, Sobic.007G225900, Sobic.008G005600, Sobic.008G006400, Sobic.008G023000,
Sobic.008G023200, Sobic.008G065600, Sobic.008G072850, Sobic.008G075533, Sobic.008G078550, Sobic.008G079766, Sobic.008G085700, Sobic.008G087833, Sobic.008G088827, Sobic.008G088869, Sobic.008G088884, Sobic.008G107000, Sobic.008G112000, Sobic.008G114600, Sobic.008G118050, Sobic.008G120233, Sobic.008G122001, Sobic.008G122250, Sobic.008G125900, Sobic.008G138500, Sobic.008G144100, Sobic.008G156900, Sobic.008G160150, Sobic.008G187900, Sobic.009G000500,
Sobic.009G019100, Sobic.009G025100, Sobic.009G036800, Sobic.009G037050, Sobic.009G041200, Sobic.009G041301, Sobic.009G047900, Sobic.009G064250, Sobic.009G080150, Sobic.009G080266, Sobic.009G087800, Sobic.009G092850, Sobic.009G094450, Sobic.009G095720, Sobic.009G105050, Sobic.009G109775, Sobic.009G126800, Sobic.009G147500, Sobic.009G147600, Sobic.009G158000, Sobic.009G165200, Sobic.009G185100, Sobic.009G227100, Sobic.009G260600, Sobic.010G015300,
Sobic.010G036800, Sobic.010G054150, Sobic.010G059900, Sobic.010G067100, Sobic.010G082500, Sobic.010G088600, Sobic.010G094750, Sobic.010G097100, Sobic.010G100150, Sobic.010G105350, Sobic.010G109100, Sobic.010G113150, Sobic.010G119200, Sobic.010G126400, Sobic.010G129050, Sobic.010G140750, Sobic.010G141466, Sobic.010G161050, Sobic.010G163200, Sobic.010G173900, Sobic.010G187000, Sobic.010G193100, Sobic.010G193200, Sobic.010G204900, Sobic.010G220966,
Sobic.010G223100, Sobic.010G228500, Sobic.010G251300, Sobic.010G260200, Sobic.K002850, Sobic.K013100, Sobic.K023150, Sobic.K023450, Sobic.K031300, Sobic.K044416, Sobic.K044419
